Pathway: Fructose and mannose metabolism - Lactobacillus paragasseri
KEGG pathway lpw00051
Organism: Lactobacillus paragasseri (Prokaryotes > Bacteria > Bacilli > Lactobacillus)
The steps and any description are KEGG's general ones. This genome's genes are matched to them by orthology.
Class: Metabolism > Carbohydrate metabolism

## Reactions
  D-Fructose 6-phosphate <=> D-Mannose 6-phosphate. D-Mannose 6-phosphate <=> D-Fructose 6-phosphate (R00772, EC 5.3.1.8). Catalysed by mannose-6-phosphate isomerase: manA (LpgJCM5343_12620).
  D-Fructose => D-Fructose 6-phosphate. ATP + D-Fructose <=> ADP + D-Fructose 6-phosphate (R00760, EC 2.7.1.4). Catalysed by fructokinase: scrK (LpgJCM5343_00140).
  D-Fructose 6-phosphate => D-Fructose 1,6-bisphosphate. ATP + D-Fructose 6-phosphate <=> ADP + D-Fructose 1,6-bisphosphate (R00756, EC 2.7.1.11). Catalysed by 6-phosphofructokinase 1: pfkA (LpgJCM5343_10880).
  D-Fructose 1,6-bisphosphate <=> D-Glyceraldehyde 3-phosphate. D-Fructose 1,6-bisphosphate <=> Glycerone phosphate + D-Glyceraldehyde 3-phosphate (R01068, EC 4.1.2.13). Catalysed by fructose-bisphosphate aldolase, class II: fba (LpgJCM5343_04580).
  D-Glyceraldehyde 3-phosphate <=> Glycerone phosphate (R01015, EC 5.3.1.1). Catalysed by triosephosphate isomerase (TIM): tpiA (LpgJCM5343_13050).
  D-Fructose 1-phosphate <=> Glycerone phosphate + D-Glyceraldehyde (R02568, EC 4.1.2.13). Catalysed by fructose-bisphosphate aldolase, class II: fba.
  D-Fructose 1-phosphate => D-Fructose 1,6-bisphosphate. ATP + D-Fructose 1-phosphate <=> ADP + D-Fructose 1,6-bisphosphate (R13203, EC 2.7.1.56). Catalysed by 1-phosphofructokinase: fruK (LpgJCM5343_01630), lacC (LpgJCM5343_16590).
  D-Fructose => D-Fructose 1-phosphate. Protein N(pi)-phospho-L-histidine + D-Fructose <=> Protein histidine + D-Fructose 1-phosphate (R03232, EC 2.7.1.202). Catalysed by fructose PTS system EIIBC or EIIC component: LpgJCM5343_16580, frwB (LpgJCM5343_01510).
  D-Mannose => D-Mannose 6-phosphate. Protein N(pi)-phospho-L-histidine + D-Mannose <=> Protein histidine + D-Mannose 6-phosphate (R02630, EC 2.7.1.191). Catalysed by mannose PTS system EIIA component: manX (LpgJCM5343_01200); mannose PTS system EIIAB component: manX (LpgJCM5343_17280); mannose PTS system EIIC component: manY (LpgJCM5343_01180), ptnC (LpgJCM5343_17270), manY (LpgJCM5343_14250); mannose PTS system EIID component: manZ (LpgJCM5343_01190), ptnD (LpgJCM5343_17260).
  D-Sorbitol => Sorbitol 6-phosphate. Protein N(pi)-phospho-L-histidine + D-Sorbitol <=> Protein histidine + Sorbitol 6-phosphate (R05820, EC 2.7.1.198). Catalysed by glucitol/sorbitol PTS system EIIA component: LpgJCM5343_13460.
